Pathway: Butanoate metabolism - Chondrinema litorale
KEGG pathway clit00650
Organism: Chondrinema litorale (Prokaryotes > Bacteria > Bacteroidota > Chondrinema)
Genes are placed on KEGG's reference pathway by orthology. The organism may not use every step.
Class: Metabolism > Carbohydrate metabolism

GABA (gamma-Aminobutyrate) shunt (module M00027, partly present):
Step 1: L-Glutamate => 4-Aminobutanoate. Reaction R00261. No gene is listed for this step.
Step 2: 4-Aminobutanoate <=> Succinate semialdehyde. 4-Aminobutanoate + 2-Oxoglutarate <=> Succinate semialdehyde + L-Glutamate (R01648, EC 2.6.1.19). Catalysed by 4-aminobutyrate aminotransferase / (S)-3-amino-2-methylpropionate transaminase / 5-aminovalerate transaminase: gabT (OQ292_28665).
Step 3: Succinate semialdehyde => Succinate. Succinate semialdehyde + NAD+ + H2O <=> Succinate + NADH + H+ (R00713, EC 1.2.1.16). Catalysed by succinate-semialdehyde dehydrogenase / glutarate-semialdehyde dehydrogenase: OQ292_28660. Alternatively: Succinate semialdehyde + NADP+ + H2O <=> Succinate + NADPH + H+ (R00714, EC 1.2.1.16, 1.2.1.79). Catalysed by succinate-semialdehyde dehydrogenase / glutarate-semialdehyde dehydrogenase: OQ292_28660.

Further reactions:
- Acetyl-CoA <=> Acetoacetyl-CoA. 2 Acetyl-CoA <=> CoA + Acetoacetyl-CoA (R00238, EC 2.3.1.9). Catalysed by acetyl-CoA C-acetyltransferase: OQ292_11210.
- (S)-3-Hydroxy-3-methylglutaryl-CoA => Acetoacetate + Acetyl-CoA. (S)-3-Hydroxy-3-methylglutaryl-CoA <=> Acetyl-CoA + Acetoacetate (R01360, EC 4.1.3.4). Catalysed by hydroxymethylglutaryl-CoA lyase: OQ292_19920.
- Acetoacetate <=> Acetoacetyl-CoA. Succinyl-CoA + Acetoacetate <=> Succinate + Acetoacetyl-CoA (R00410, EC 2.8.3.5). Catalysed by 3-oxoacid CoA-transferase: OQ292_24880.
- Acetoacetate => Acetoacetyl-CoA. ATP + Acetoacetate + CoA <=> AMP + Diphosphate + Acetoacetyl-CoA (R01357, EC 6.2.1.16). Catalysed by acetoacetyl-CoA synthetase: OQ292_35920.
- Succinate <=> Fumarate. Quinone + Succinate <=> Hydroquinone + Fumarate (R02164, EC 1.3.5.1). Catalysed by succinate dehydrogenase flavoprotein subunit: OQ292_16000; succinate dehydrogenase iron-sulfur subunit: OQ292_16005; succinate dehydrogenase cytochrome b subunit: OQ292_15995.
- (R)-Malate <=> Pyruvate. (R)-Malate + NAD+ <=> Pyruvate + CO2 + NADH + H+ (R00215, EC 1.1.1.83). Catalysed by tartrate dehydrogenase/decarboxylase / D-malate dehydrogenase: OQ292_23210.
- Pyruvate => (S)-2-Acetolactate. (S)-2-Acetolactate + CO2 <=> 2 Pyruvate (R00226, EC 2.2.1.6). Catalysed by acetolactate synthase I/II/III large subunit: ilvB (OQ292_03300); acetolactate synthase I/III small subunit: ilvN (OQ292_03295).
- Diacetyl => (S)-Acetoin. Diacetyl + NADH + H+ <=> (S)-Acetoin + NAD+ (R09078, EC 1.1.1.304). Catalysed by meso-butanediol dehydrogenase / (S,S)-butanediol dehydrogenase / diacetyl reductase: OQ292_24375.
- (S)-Acetoin <=> (S,S)-Butane-2,3-diol. (S,S)-Butane-2,3-diol + NAD+ <=> (S)-Acetoin + NADH + H+ (R03707, EC 1.1.1.76). Catalysed by meso-butanediol dehydrogenase / (S,S)-butanediol dehydrogenase / diacetyl reductase: OQ292_24375.
- Pyruvate => Acetyl-CoA. 2 Reduced ferredoxin + Acetyl-CoA + CO2 + 2 H+ <=> 2 Oxidized ferredoxin + Pyruvate + CoA (R01196, EC 1.2.7.1). Catalysed by pyruvate-ferredoxin/flavodoxin oxidoreductase: nifJ (OQ292_19895).
- Crotonoyl-CoA <=> (S)-3-Hydroxybutanoyl-CoA. (S)-3-Hydroxybutanoyl-CoA <=> Crotonoyl-CoA + H2O (R03026, EC 4.2.1.150). Catalysed by short-chain-enoyl-CoA hydratase: OQ292_00735.
- (S)-3-Hydroxybutanoyl-CoA <=> Acetoacetyl-CoA. (S)-3-Hydroxybutanoyl-CoA + NAD+ <=> Acetoacetyl-CoA + NADH + H+ (R01975, EC 1.1.1.35). Catalysed by 3-hydroxyacyl-CoA dehydrogenase: OQ292_08315.
- (S)-3-Hydroxybutanoyl-CoA <=> Acetoacetyl-CoA. (S)-3-Hydroxybutanoyl-CoA + NADP+ <=> Acetoacetyl-CoA + NADPH + H+ (R01976, EC 1.1.1.157). Catalysed by 3-hydroxybutyryl-CoA dehydrogenase: OQ292_18055.
- Glutaconyl-1-CoA => Crotonoyl-CoA. Glutaconyl-1-CoA <=> Crotonoyl-CoA + CO2 (R03028, EC 1.3.8.6, 7.2.4.5). Catalysed by carboxybiotin decarboxylase: OQ292_13405, OQ292_16750; glutaconyl-CoA/methylmalonyl-CoA decarboxylase subunit gamma: OQ292_13410.
- Succinyl-CoA <=> Succinate. Succinyl-CoA + Acetate <=> Acetyl-CoA + Succinate (R10343, EC 2.8.3.18). Catalysed by succinyl-CoA:acetate CoA-transferase: OQ292_06175.
- meso-2,3-Butanediol <=> (R)-Acetoin. meso-2,3-Butanediol + NAD+ <=> (R)-Acetoin + NADH + H+ (R10505, EC 1.1.1.-). Catalysed by meso-butanediol dehydrogenase / (S,S)-butanediol dehydrogenase / diacetyl reductase: OQ292_24375.

Compounds on the reference map, across all species:
Pyruvate; Acetyl-CoA; L-Glutamate; 2-Oxoglutarate; Succinate; Succinyl-CoA; Fumarate; Methanol; Butanoyl-CoA; Acetoacetate; Acetone; Succinate semialdehyde; Butanoic acid; Acetoacetyl-CoA; 4-Aminobutanoate; (S)-3-Hydroxy-3-methylglutaryl-CoA; (R)-Malate; Diacetyl; (R)-Acetoin; Crotonoyl-CoA; 4-Hydroxybutanoic acid; (R)-3-Hydroxybutanoate; (S)-3-Hydroxybutanoyl-CoA; Maleic acid; Butanal; (S)-Acetoin; Propan-2-ol; Vinylacetyl-CoA; Glutaconyl-1-CoA; Butanoylphosphate; 2-Hydroxyglutarate; (R,R)-Butane-2,3-diol; (S,S)-Butane-2,3-diol; 2-Hydroxyglutaryl-CoA; (R)-3-Hydroxybutanoyl-CoA; (R)-3-((R)-3-Hydroxybutanoyloxy)butanoate; (S)-2-Acetolactate; 1-Butanol; Poly-beta-hydroxybutyrate; 3-Butynoate; 3-Butyn-1-al; 3-Butyn-1-ol; 4-Hydroxybutyryl-CoA; Methyl acetate; meso-2,3-Butanediol; Propane; Butane

Related pathways:
- Glycolysis / Gluconeogenesis; Citrate cycle (TCA cycle); Alanine, aspartate and glutamate metabolism; Arginine and proline metabolism; Pyruvate metabolism; Vitamin B6 metabolism
